Pathway: Bacterial chemotaxis - Thiomicrospira aerophila
KEGG pathway tao02030
Organism: Thiomicrospira aerophila (Prokaryotes > Bacteria > other Gammaproteobacteria > Thiomicrospira)
Derived from the reference map by orthology, which does not show that the pathway is active here.
Class: Cellular Processes > Cell motility

Interactions and regulation (reference wiring, genes placed by orthology)
THIAE_07120 [cheA]/THIAE_07695 [cheA] activates THIAE_04755 [cheY]/THIAE_07130 [cheY]/THIAE_10120 [cheY], THIAE_03525 [cheB] group (THIAE_03525 [cheB], THIAE_02370 [cheBR], THIAE_05700 [cheBR], THIAE_07445 [cheBR]) and THIAE_04085 [cheV]/THIAE_07840 [cheV] by phosphorylation.
THIAE_03525 [cheB] group activates and inhibits THIAE_01755 [mcp] group (THIAE_01755 [mcp], THIAE_02160 [mcp], THIAE_02270 [mcp], THIAE_02740 [mcp], THIAE_02750 [mcp], THIAE_03530 [mcp], THIAE_07210 [mcp], THIAE_09220 [mcp], THIAE_09425 [mcp], THIAE_09430 [mcp]) by demethylation.
THIAE_01755 [mcp] group activates the complex of THIAE_03865 [cheW]/THIAE_07115 [cheW]/THIAE_09435 [cheW] + THIAE_07120 [cheA]/THIAE_07695 [cheA].
THIAE_04755 [cheY]/THIAE_07130 [cheY]/THIAE_10120 [cheY] acts indirectly on the complex of fliN + THIAE_07190 [fliM] + THIAE_07235 [fliG].
The complex of fliN + THIAE_07190 [fliM] + THIAE_07235 [fliG] acts indirectly on the complex of THIAE_02945 [motA]/THIAE_07205 [motA]/THIAE_10400 [motA] + THIAE_07200 [motB]/THIAE_10395 [motB].
THIAE_07700 [cheD] activates THIAE_01755 [mcp] group.
THIAE_03520 [cheR] group (THIAE_03520 [cheR], THIAE_02370 [cheBR], THIAE_05700 [cheBR], THIAE_07445 [cheBR]) activates and inhibits THIAE_01755 [mcp] group by methylation.
THIAE_07125 [cheZ] inhibits THIAE_04755 [cheY]/THIAE_07130 [cheY]/THIAE_10120 [cheY] by dephosphorylation.
fliN inhibits THIAE_04755 [cheY]/THIAE_07130 [cheY]/THIAE_10120 [cheY] by dephosphorylation.

Genes
THIAE_01755: methyl-accepting chemotaxis protein [K03406]
THIAE_02160: methyl-accepting chemotaxis protein [K03406]
THIAE_02270: hypothetical protein [K03406]
THIAE_02740: hypothetical protein [K03406]
THIAE_02750: hypothetical protein [K03406]
THIAE_03530: chemotaxis protein [K03406]
THIAE_07210: hypothetical protein [K03406]
THIAE_09220: hypothetical protein [K03406]
THIAE_09425: hypothetical protein [K03406]
THIAE_09430: diguanylate cyclase [K03406]
THIAE_07120: chemotaxis protein CheA [K03407; EC 2.7.13.3]
THIAE_07695: chemotaxis protein [K03407; EC 2.7.13.3]
THIAE_03865: chemotaxis protein CheW [K03408]
THIAE_07115: chemotaxis protein [K03408]
THIAE_09435: chemotaxis protein CheW [K03408]
THIAE_04755: Fis family transcriptional regulator [K03413]
THIAE_07130: chemotaxis protein CheY [K03413]
THIAE_10120: chemotaxis protein CheY [K03413]
THIAE_07125: hypothetical protein [K03414]
THIAE_03525: chemotaxis protein [K03412; EC 3.1.1.61, 3.5.1.44]
THIAE_02370: chemotaxis protein CheR [K13924; EC 2.1.1.80, 3.1.1.61]
THIAE_05700: hypothetical protein [K13924; EC 2.1.1.80, 3.1.1.61]
THIAE_07445: chemotaxis protein CheR [K13924; EC 2.1.1.80, 3.1.1.61]
THIAE_04085: response regulator receiver [K03415]
THIAE_07840: chemotaxis protein CheW [K03415]
THIAE_07700: chemotaxis protein CheD [K03411; EC 3.5.1.44]
THIAE_03520: chemotaxis protein CheR [K00575; EC 2.1.1.80]
THIAE_07235: flagellar motor switch protein FliG [K02410]
THIAE_07190: flagellar motor switch protein FliM [K02416]
fliN (THIAE_07185): flagellar motor switch protein FliN [K02417]
THIAE_02945: flagellar motor protein MotA [K02556]
THIAE_07205: flagellar motor protein MotA [K02556]
THIAE_10400: hypothetical protein [K02556]
THIAE_07200: flagellar motor protein MotB [K02557]
THIAE_10395: hypothetical protein [K02557]
